Phenylalanine, tyrosine and tryptophan biosynthesis - Macrococcoides caseolyticum
KEGG pathway mcl00400
Organism: Macrococcoides caseolyticum (Prokaryotes > Bacteria > Bacilli > Macrococcoides)
Genes are placed on KEGG's reference pathway by orthology. The organism may not use every step.
Class: Metabolism > Amino acid metabolism

[Shikimate pathway, phosphoenolpyruvate + erythrose-4P => chorismate (module M00022, complete in this genome)]
1) Phosphoenolpyruvate + D-Erythrose 4-phosphate => 2-Dehydro-3-deoxy-D-arabino-heptonate 7-phosphate. Phosphoenolpyruvate + D-Erythrose 4-phosphate + H2O <=> 2-Dehydro-3-deoxy-D-arabino-heptonate 7-phosphate + Orthophosphate (R01826, EC 2.5.1.54). Catalysed by 3-deoxy-7-phosphoheptulonate synthase / chorismate mutase: aroA (MCCL_1414).
2) 2-Dehydro-3-deoxy-D-arabino-heptonate 7-phosphate => 3-Dehydroquinate. 2-Dehydro-3-deoxy-D-arabino-heptonate 7-phosphate <=> 3-Dehydroquinate + Orthophosphate (R03083, EC 4.2.3.4). Catalysed by 3-dehydroquinate synthase: aroB (MCCL_1118).
3) 3-Dehydroquinate <=> 3-Dehydroshikimate. 3-Dehydroquinate <=> 3-Dehydroshikimate + H2O (R03084, EC 4.2.1.10). Catalysed by 3-dehydroquinate dehydratase I: MCCL_0532.
4) 3-Dehydroshikimate <=> Shikimate. Shikimate + NADP+ <=> 3-Dehydroshikimate + NADPH + H+ (R02413, EC 1.1.1.25). Catalysed by shikimate dehydrogenase: MCCL_1245.
5) Shikimate => Shikimate 3-phosphate. ATP + Shikimate <=> ADP + Shikimate 3-phosphate (R02412, EC 2.7.1.71). Catalysed by shikimate kinase: MCCL_1182.
6) Shikimate 3-phosphate <=> 5-O-(1-Carboxyvinyl)-3-phosphoshikimate. Phosphoenolpyruvate + Shikimate 3-phosphate <=> Orthophosphate + 5-O-(1-Carboxyvinyl)-3-phosphoshikimate (R03460, EC 2.5.1.19). Catalysed by 3-phosphoshikimate 1-carboxyvinyltransferase: aroA (MCCL_1117).
7) 5-O-(1-Carboxyvinyl)-3-phosphoshikimate => Chorismate. 5-O-(1-Carboxyvinyl)-3-phosphoshikimate <=> Chorismate + Orthophosphate (R01714, EC 4.2.3.5). Catalysed by chorismate synthase: aroC (MCCL_1119).

[Further reactions]
* Chorismate <=> Prephenate (R01715, EC 5.4.99.5). Catalysed by chorismate mutase: MCCL_1281; 3-deoxy-7-phosphoheptulonate synthase / chorismate mutase: aroA.
* Phenylpyruvate <=> L-Phenylalanine. L-Phenylalanine + 2-Oxoglutarate <=> Phenylpyruvate + L-Glutamate (R00694, EC 2.6.1.9). Catalysed by histidinol-phosphate aminotransferase: hisC (MCCL_0475).
* 3-(4-Hydroxyphenyl)pyruvate <=> L-Tyrosine. L-Tyrosine + 2-Oxoglutarate <=> 3-(4-Hydroxyphenyl)pyruvate + L-Glutamate (R00734, EC 2.6.1.9). Catalysed by histidinol-phosphate aminotransferase: hisC.

[Modules complete in this genome]
* Shikimate pathway, phosphoenolpyruvate + erythrose-4P => chorismate (M00022)
